# Protein homeostasis > ubiquitin-proteasome system > ubiquitin-fold protein deconjugation > ubiquitin deconjugation > UBP deubiquitinase activities > deubiquitinase (UBP25)

Organism: Zea mays
Source: MapMan bin assignment (PLAZA 5.0)

Genes assigned to this bin (2):
- LOC100281515 (UBP25)
- LOC103635830 (ubiquitin carboxyl-terminal hydrolase 25)

Identifier: 19.2.3.1.1.10
Parent bin: Protein homeostasis > ubiquitin-proteasome system > ubiquitin-fold protein deconjugation > ubiquitin deconjugation > UBP deubiquitinase activities
